Glycolysis in Sinorhizobium alkalisoli

Class: Carbohydrate degradation. Proteins placed by automatic annotation (unreviewed entries).

Sub-pathway: D-glyceraldehyde 3-phosphate and glycerone phosphate from D-glucose
Step 2 of 4: glucose-6-phosphate isomerase (EC 5.3.1.9). Genes: pgi (A8M32_17170, A0A1E3V8G8)
  alpha-D-glucose 6-phosphate = beta-D-fructose 6-phosphate [RHEA:11816]
Step 3 of 4: diphosphate--fructose-6-phosphate 1-phosphotransferase (EC 2.7.1.90). Genes: pfp (A8M32_27025, A0A1E3V3W5)
  beta-D-fructose 6-phosphate + diphosphate = beta-D-fructose 1,6-bisphosphate + phosphate + H(+) [RHEA:13613]
Step 4 of 4: fructose-bisphosphate aldolase (EC 4.1.2.13). Genes: A8M32_14785 (A0A1E3VAZ4), A8M32_02390 (A0A1E3VHB1)
  beta-D-fructose 1,6-bisphosphate = D-glyceraldehyde 3-phosphate + dihydroxyacetone phosphate [RHEA:14729]

Sub-pathway: D-glyceraldehyde 3-phosphate from glycerone phosphate
Step 1 of 1: triose-phosphate isomerase (EC 5.3.1.1). Genes: tpiA (A8M32_07955, A0A1E3VEG0)
  D-glyceraldehyde 3-phosphate = dihydroxyacetone phosphate [RHEA:18585]

Sub-pathway: pyruvate from D-glyceraldehyde 3-phosphate
Step 2 of 5: phosphoglycerate kinase (EC 2.7.2.3). Genes: pgk (A8M32_14790, A0A1E3VAE0)
  (2R)-3-phosphoglycerate + ATP = (2R)-3-phospho-glyceroyl phosphate + ADP [RHEA:14801]
Step 3 of 5: phosphoglycerate mutase (2,3-diphosphoglycerate-dependent) (EC 5.4.2.11); phosphoglycerate mutase (2,3-diphosphoglycerate-independent) (EC 5.4.2.12). Genes: gpmA (A8M32_18835, A0A1E3V9S6)
  (2R)-2-phosphoglycerate = (2R)-3-phosphoglycerate [RHEA:15901]
Step 4 of 5: phosphopyruvate hydratase (EC 4.2.1.11). Genes: eno (A8M32_07930, A0A1E3VE86)
  (2R)-2-phosphoglycerate = phosphoenolpyruvate + H2O [RHEA:10164]
Step 5 of 5: pyruvate kinase (EC 2.7.1.40). Genes: A8M32_19850 (A0A1E3V7G9), A8M32_14685 (A0A1E3VAE5)
  pyruvate + ATP = phosphoenolpyruvate + ADP + H(+) [RHEA:18157]
